Glycine and Serine Metabolism in Erythrobacter nanhaisediminis CGMCC 1 7715
Subsystem of EMBL GEMs Erythrobacter nanhaisediminis CGMCC 1 7715, a genome-scale metabolic model of Erythrobacter nanhaisediminis CGMCC 1 7715. It holds 10 reactions and 11 genes.
The model file names no subsystems; reactions are grouped by the subsystem or pathway that their identifiers have in BiGG, VMH, KEGG or MetaCyc, so a group may be only a fragment of its pathway.

1. D-serine dehydrogenase
   NADP+ + D-Serine <-> 2-Aminomalonate semialdehyde + H+ + NADPH  (cytosol)
   Genes: WP_090477270.1

2. L-serine dehydrogenase, EC 1.1.1.276
   NADP+ + L-Serine <-> 2-Aminomalonate semialdehyde + H+ + NADPH  (cytosol)
   Genes: WP_090477270.1 or WP_090483021.1

3. Glycerate kinase, EC 2.7.1.31
   ATP + (R)-Glycerate -> D-Glycerate 2-phosphate + ADP + H+  (cytosol)

4. Phosphoglycerate dehydrogenase, EC 1.1.1.95
   3-Phospho-D-glycerate + NAD+ -> 3-Phosphohydroxypyruvate + H+ + NADH  (cytosol)
   Genes: WP_090481977.1

5. Phosphoserine transaminase, EC 2.6.1.52
   3-Phosphohydroxypyruvate + L-Glutamate -> 2-Oxoglutarate + O-Phospho-L-serine  (cytosol)
   Genes: WP_090482760.1

6. Phosphoserine phosphatase (L-serine), EC 3.1.3.3
   H2O + O-Phospho-L-serine -> Phosphate + L-Serine  (cytosol)
   Genes: WP_090480293.1

7. Glycine hydroxymethyltransferase, reversible, EC 2.1.2.1
   L-Serine + 5,6,7,8-Tetrahydrofolate <-> Glycine + H2O + 5,10-Methylenetetrahydrofolate  (cytosol)
   Genes: WP_090482933.1

8. Glycine C-acetyltransferase, EC 2.3.1.37
   Acetyl-CoA + Glycine <-> L-2-Amino-3-oxobutanoate + CoA  (cytosol)
   Genes: WP_090476503.1 or WP_090477317.1

9. L-serine deaminase, EC 4.3.1.19
   L-Serine -> Ammonium + Pyruvate  (cytosol)
   Genes: WP_090476761.1 or WP_090480764.1

10. L-threonine dehydrogenase, EC 1.1.1.103
   NAD+ + L-Threonine -> L-2-Amino-3-oxobutanoate + H+ + NADH  (cytosol)
   Genes: WP_090476501.1